# Pavir.9NG682300 targets

Organism: Panicum virgatum
Source: PlantRegMap

Genes with the motif in their promoter (608):
Pavir.1KG032300, Pavir.1KG048600, Pavir.1KG079500, Pavir.1KG116300, Pavir.1KG152700, Pavir.1KG159700, Pavir.1KG162700, Pavir.1KG171200, Pavir.1KG213100, Pavir.1KG223100, Pavir.1KG254000, Pavir.1KG298500, Pavir.1KG298900, Pavir.1KG315600, Pavir.1KG319400, Pavir.1KG333000, Pavir.1KG338700, Pavir.1KG345000, Pavir.1KG364400, Pavir.1KG395200, Pavir.1KG401300, Pavir.1KG417400, Pavir.1KG461200, Pavir.1KG485800, Pavir.1KG487400,
Pavir.1KG511700, Pavir.1KG542300, Pavir.1NG008300, Pavir.1NG020700, Pavir.1NG022300, Pavir.1NG031600, Pavir.1NG080800, Pavir.1NG081000, Pavir.1NG086800, Pavir.1NG097100, Pavir.1NG099300, Pavir.1NG140200, Pavir.1NG170900, Pavir.1NG175200, Pavir.1NG180100, Pavir.1NG181300, Pavir.1NG183500, Pavir.1NG183600, Pavir.1NG204100, Pavir.1NG219400, Pavir.1NG219500, Pavir.1NG230800, Pavir.1NG240200, Pavir.1NG246300, Pavir.1NG259900,
Pavir.1NG263400, Pavir.1NG292100, Pavir.1NG316700, Pavir.1NG333600, Pavir.1NG360100, Pavir.1NG398000, Pavir.1NG408000, Pavir.1NG414800, Pavir.1NG419100, Pavir.1NG439100, Pavir.1NG443600, Pavir.1NG461900, Pavir.1NG463600, Pavir.1NG475700, Pavir.1NG486100, Pavir.1NG521500, Pavir.1NG521600, Pavir.1NG551800, Pavir.2KG011600, Pavir.2KG040000, Pavir.2KG116800, Pavir.2KG155000, Pavir.2KG164900, Pavir.2KG221700, Pavir.2KG227100,
Pavir.2KG258200, Pavir.2KG280400, Pavir.2KG299400, Pavir.2KG312200, Pavir.2KG315900, Pavir.2KG327100, Pavir.2KG338600, Pavir.2KG351900, Pavir.2KG360800, Pavir.2KG370600, Pavir.2KG377300, Pavir.2KG379900, Pavir.2KG381100, Pavir.2KG408800, Pavir.2KG427000, Pavir.2KG446800, Pavir.2KG491200, Pavir.2KG513500, Pavir.2KG525600, Pavir.2KG530800, Pavir.2KG536700, Pavir.2KG547200, Pavir.2KG557000, Pavir.2KG563600, Pavir.2KG569100,
Pavir.2NG003000, Pavir.2NG021600, Pavir.2NG021800, Pavir.2NG029800, Pavir.2NG078900, Pavir.2NG109400, Pavir.2NG113000, Pavir.2NG129400, Pavir.2NG139200, Pavir.2NG158600, Pavir.2NG177700, Pavir.2NG185700, Pavir.2NG191800, Pavir.2NG288200, Pavir.2NG303000, Pavir.2NG332900, Pavir.2NG346800, Pavir.2NG358500, Pavir.2NG382200, Pavir.2NG424400, Pavir.2NG425800, Pavir.2NG428000, Pavir.2NG428600, Pavir.2NG433500, Pavir.2NG440600,
Pavir.2NG450300, Pavir.2NG469500, Pavir.2NG497700, Pavir.2NG500500, Pavir.2NG500700, Pavir.2NG535800, Pavir.2NG537200, Pavir.2NG545300, Pavir.2NG579000, Pavir.2NG585800, Pavir.2NG599900, Pavir.2NG614800, Pavir.2NG617400, Pavir.2NG635300, Pavir.3KG016700, Pavir.3KG021400, Pavir.3KG038400, Pavir.3KG051400, Pavir.3KG064800, Pavir.3KG064900, Pavir.3KG080300, Pavir.3KG080900, Pavir.3KG086200, Pavir.3KG097200, Pavir.3KG110800,
Pavir.3KG147400, Pavir.3KG169200, Pavir.3KG173500, Pavir.3KG195200, Pavir.3KG203600, Pavir.3KG208100, Pavir.3KG212500, Pavir.3KG221200, Pavir.3KG221900, Pavir.3KG234500, Pavir.3KG235400, Pavir.3KG258200, Pavir.3KG265800, Pavir.3KG276300, Pavir.3KG277000, Pavir.3KG279300, Pavir.3KG283800, Pavir.3KG311400, Pavir.3KG338000, Pavir.3KG385200, Pavir.3KG408800, Pavir.3KG454200, Pavir.3KG463000, Pavir.3KG472000, Pavir.3KG491500,
Pavir.3KG496700, Pavir.3KG500700, Pavir.3KG510300, Pavir.3KG519000, Pavir.3KG541200, Pavir.3KG541500, Pavir.3NG019000, Pavir.3NG022900, Pavir.3NG025700, Pavir.3NG034700, Pavir.3NG040300, Pavir.3NG045500, Pavir.3NG047200, Pavir.3NG059500, Pavir.3NG062500, Pavir.3NG062600, Pavir.3NG072000, Pavir.3NG075900, Pavir.3NG079700, Pavir.3NG097000, Pavir.3NG136200, Pavir.3NG154600, Pavir.3NG155900, Pavir.3NG172100, Pavir.3NG180600,
Pavir.3NG180700, Pavir.3NG206200, Pavir.3NG228700, Pavir.3NG234700, Pavir.3NG260800, Pavir.3NG291900, Pavir.3NG298400, Pavir.3NG309800, Pavir.3NG310400, Pavir.3NG311300, Pavir.3NG311400, Pavir.3NG312200, Pavir.3NG319900, Pavir.4KG007400, Pavir.4KG023100, Pavir.4KG041900, Pavir.4KG045400, Pavir.4KG051700, Pavir.4KG080400, Pavir.4KG096800, Pavir.4KG098400, Pavir.4KG152800, Pavir.4KG177300, Pavir.4KG232100, Pavir.4KG248100,
Pavir.4KG251800, Pavir.4KG264200, Pavir.4KG266500, Pavir.4KG281500, Pavir.4KG322700, Pavir.4KG323800, Pavir.4KG349100, Pavir.4KG353700, Pavir.4KG353800, Pavir.4KG373700, Pavir.4KG404100, Pavir.4NG011200, Pavir.4NG032000, Pavir.4NG038900, Pavir.4NG040600, Pavir.4NG044700, Pavir.4NG067000, Pavir.4NG130900, Pavir.4NG164700, Pavir.4NG184700, Pavir.4NG184900, Pavir.4NG201500, Pavir.4NG208800, Pavir.4NG211000, Pavir.4NG250300,
Pavir.4NG270300, Pavir.4NG295700, Pavir.4NG319900, Pavir.4NG321500, Pavir.4NG330400, Pavir.4NG333400, Pavir.4NG344000, Pavir.5KG000400, Pavir.5KG007400, Pavir.5KG061800, Pavir.5KG061900, Pavir.5KG076400, Pavir.5KG078400, Pavir.5KG078500, Pavir.5KG079200, Pavir.5KG080800, Pavir.5KG082800, Pavir.5KG082900, Pavir.5KG083100, Pavir.5KG096300, Pavir.5KG096400, Pavir.5KG105700, Pavir.5KG120900, Pavir.5KG141000, Pavir.5KG155600,
Pavir.5KG157700, Pavir.5KG164100, Pavir.5KG166300, Pavir.5KG209200, Pavir.5KG286900, Pavir.5KG287000, Pavir.5KG290700, Pavir.5KG310600, Pavir.5KG331000, Pavir.5KG384500, Pavir.5KG392900, Pavir.5KG408400, Pavir.5KG431600, Pavir.5KG431700, Pavir.5KG433300, Pavir.5KG455800, Pavir.5KG461900, Pavir.5KG463300, Pavir.5KG473000, Pavir.5KG477000, Pavir.5KG479800, Pavir.5KG503200, Pavir.5KG503300, Pavir.5KG525900, Pavir.5KG539900,
Pavir.5KG544800, Pavir.5KG553600, Pavir.5KG555100, Pavir.5KG555200, Pavir.5KG582000, Pavir.5KG625400, Pavir.5KG628000, Pavir.5KG629600, Pavir.5KG630100, Pavir.5KG649400, Pavir.5KG652700, Pavir.5KG652800, Pavir.5KG688800, Pavir.5KG764500, Pavir.5NG009000, Pavir.5NG054100, Pavir.5NG063000, Pavir.5NG067900, Pavir.5NG071200, Pavir.5NG071300, Pavir.5NG072300, Pavir.5NG078000, Pavir.5NG106300, Pavir.5NG115300, Pavir.5NG115500,
Pavir.5NG135400, Pavir.5NG163100, Pavir.5NG222300, Pavir.5NG223800, Pavir.5NG232600, Pavir.5NG250000, Pavir.5NG252900, Pavir.5NG258400, Pavir.5NG280500, Pavir.5NG290700, Pavir.5NG293300, Pavir.5NG301900, Pavir.5NG337600, Pavir.5NG352600, Pavir.5NG358500, Pavir.5NG388400, Pavir.5NG410500, Pavir.5NG412500, Pavir.5NG417700, Pavir.5NG430900, Pavir.5NG436300, Pavir.5NG441600, Pavir.5NG466600, Pavir.5NG470400, Pavir.5NG528500,
Pavir.5NG552600, Pavir.5NG580100, Pavir.5NG617500, Pavir.5NG620600, Pavir.5NG632500, Pavir.5NG633000, Pavir.5NG643100, Pavir.6KG032700, Pavir.6KG062800, Pavir.6KG077700, Pavir.6KG127700, Pavir.6KG154400, Pavir.6KG178000, Pavir.6KG215100, Pavir.6KG215400, Pavir.6KG307400, Pavir.6KG325300, Pavir.6KG345100, Pavir.6KG400200, Pavir.6NG014900, Pavir.6NG043700, Pavir.6NG048100, Pavir.6NG050800, Pavir.6NG072000, Pavir.6NG166500,
Pavir.6NG166600, Pavir.6NG167900, Pavir.6NG170000, Pavir.6NG177000, Pavir.6NG178900, Pavir.6NG224100, Pavir.6NG240300, Pavir.6NG242100, Pavir.6NG273600, Pavir.6NG274100, Pavir.6NG302200, Pavir.6NG305400, Pavir.6NG318800, Pavir.6NG329500, Pavir.6NG354000, Pavir.6NG358500, Pavir.7KG032300, Pavir.7KG035500, Pavir.7KG039800, Pavir.7KG045700, Pavir.7KG064600, Pavir.7KG097500, Pavir.7KG116800, Pavir.7KG122200, Pavir.7KG135900,
Pavir.7KG146500, Pavir.7KG168900, Pavir.7KG169600, Pavir.7KG187400, Pavir.7KG192800, Pavir.7KG203600, Pavir.7KG217400, Pavir.7KG235000, Pavir.7KG251500, Pavir.7KG255600, Pavir.7KG271700, Pavir.7KG285400, Pavir.7KG286700, Pavir.7KG304600, Pavir.7KG309400, Pavir.7KG315300, Pavir.7KG348400, Pavir.7KG366100, Pavir.7KG374700, Pavir.7KG404000, Pavir.7KG406700, Pavir.7KG424500, Pavir.7KG428500, Pavir.7NG004100, Pavir.7NG008800,
Pavir.7NG026700, Pavir.7NG042300, Pavir.7NG046500, Pavir.7NG052100, Pavir.7NG111800, Pavir.7NG163500, Pavir.7NG166800, Pavir.7NG186000, Pavir.7NG190600, Pavir.7NG192200, Pavir.7NG194600, Pavir.7NG214400, Pavir.7NG261000, Pavir.7NG266500, Pavir.7NG307600, Pavir.7NG319100, Pavir.7NG333100, Pavir.7NG372400, Pavir.7NG425000, Pavir.7NG449300, Pavir.8KG006300, Pavir.8KG015400, Pavir.8KG020500, Pavir.8KG060500, Pavir.8KG081500,
Pavir.8KG101200, Pavir.8KG110800, Pavir.8KG138200, Pavir.8KG158100, Pavir.8KG217700, Pavir.8KG290000, Pavir.8KG334800, Pavir.8KG373600, Pavir.8KG373700, Pavir.8KG387100, Pavir.8KG391200, Pavir.8KG399900, Pavir.8NG033900, Pavir.8NG041600, Pavir.8NG059000, Pavir.8NG060200, Pavir.8NG061400, Pavir.8NG088700, Pavir.8NG143900, Pavir.8NG161800, Pavir.8NG165600, Pavir.8NG169500, Pavir.8NG179800, Pavir.8NG267900, Pavir.8NG285800,
Pavir.8NG294500, Pavir.8NG310300, Pavir.8NG331900, Pavir.8NG347000, Pavir.9KG036800, Pavir.9KG038100, Pavir.9KG053100, Pavir.9KG070700, Pavir.9KG070800, Pavir.9KG097300, Pavir.9KG111400, Pavir.9KG189100, Pavir.9KG200500, Pavir.9KG202500, Pavir.9KG235900, Pavir.9KG305300, Pavir.9KG310500, Pavir.9KG313300, Pavir.9KG347900, Pavir.9KG360300, Pavir.9KG373300, Pavir.9KG378400, Pavir.9KG380100, Pavir.9KG404600, Pavir.9KG408100,
Pavir.9KG424000, Pavir.9KG425900, Pavir.9KG426000, Pavir.9KG433800, Pavir.9KG480900, Pavir.9KG493100, Pavir.9KG496300, Pavir.9KG509800, Pavir.9KG517900, Pavir.9KG522900, Pavir.9KG537300, Pavir.9KG577000, Pavir.9KG585800, Pavir.9NG000600, Pavir.9NG023400, Pavir.9NG026800, Pavir.9NG043900, Pavir.9NG044300, Pavir.9NG050100, Pavir.9NG051300, Pavir.9NG057200, Pavir.9NG075800, Pavir.9NG095500, Pavir.9NG125400, Pavir.9NG197100,
Pavir.9NG214700, Pavir.9NG239100, Pavir.9NG255600, Pavir.9NG323900, Pavir.9NG330600, Pavir.9NG337500, Pavir.9NG353900, Pavir.9NG384400, Pavir.9NG419600, Pavir.9NG439200, Pavir.9NG461800, Pavir.9NG497400, Pavir.9NG536000, Pavir.9NG539400, Pavir.9NG571400, Pavir.9NG588800, Pavir.9NG589600, Pavir.9NG590800, Pavir.9NG601100, Pavir.9NG613100, Pavir.9NG615200, Pavir.9NG616200, Pavir.9NG616400, Pavir.9NG622700, Pavir.9NG638900,
Pavir.9NG658200, Pavir.9NG660700, Pavir.9NG660800, Pavir.9NG672400, Pavir.9NG673900, Pavir.9NG677400, Pavir.9NG690600, Pavir.9NG692600, Pavir.9NG725700, Pavir.9NG737700, Pavir.9NG757500, Pavir.9NG781600, Pavir.9NG808100, Pavir.9NG811800, Pavir.9NG849700, Pavir.J015900, Pavir.J055900, Pavir.J088300, Pavir.J126200, Pavir.J149200, Pavir.J173300, Pavir.J201900, Pavir.J202400, Pavir.J207800, Pavir.J213600,
Pavir.J213700, Pavir.J217000, Pavir.J228100, Pavir.J243700, Pavir.J267000, Pavir.J291400, Pavir.J356100, Pavir.J370600, Pavir.J382600, Pavir.J383200, Pavir.J413300, Pavir.J434700, Pavir.J469100, Pavir.J473600, Pavir.J473800, Pavir.J479500, Pavir.J492100, Pavir.J496100, Pavir.J499700, Pavir.J505600, Pavir.J539900, Pavir.J582500, Pavir.J605800, Pavir.J607000, Pavir.J633300,
Pavir.J706300, Pavir.J710500, Pavir.J720800, Pavir.J730200, Pavir.J730300, Pavir.J756500, Pavir.J768100, Pavir.J787800
